Organism: Actinidia chinensis
Source: MapMan bin assignment (PLAZA 5.0)

Genes assigned to this bin (1):
- Actinidia32232

MapMan bin: Protein homeostasis > ubiquitin-proteasome system > ubiquitin-fold protein deconjugation > ubiquitin deconjugation > OTU deubiquitinase activities > deubiquitinase (OTU5)
Identifier: 19.2.3.1.2.4
Parent bin: Protein homeostasis > ubiquitin-proteasome system > ubiquitin-fold protein deconjugation > ubiquitin deconjugation > OTU deubiquitinase activities
